WDR33: predicted functional interactions
Reactome functional interaction network. Organism: Homo sapiens.

WDR33 has a predicted functional interaction (classifier score) with HNRNPLL (0.89), PAPOLG (0.89), RBM48 (0.88).